Pathway: Arachidonic acid metabolism - Fusarium keratoplasticum
KEGG pathway fkr00590
Organism: Fusarium keratoplasticum (Eukaryotes > Fungi > Ascomycetes > Sordariomycetes)
Genes are placed on KEGG's reference pathway by orthology. The organism may not use every step.
Class: Metabolism > Lipid metabolism

Reactions:
- Phosphatidylcholine <=> Arachidonate. Phosphatidylcholine + H2O <=> 1-Acyl-sn-glycero-3-phosphocholine + Arachidonate (R01317, EC 3.1.1.4). Catalysed by TAG lipase / steryl ester hydrolase / phospholipase A2 / LPA acyltransferase: NCS57_01101100; cytosolic phospholipase A2: NCS57_01238700, NCS57_01429100.
- Leukotriene A4 => Leukotriene B4. Leukotriene A4 + H2O <=> Leukotriene B4 (R03057, EC 3.3.2.6). Catalysed by leukotriene-A4 hydrolase: NCS57_00740900, NCS57_00930700.
